Organism: Solitalea longa. Proteins placed by automatic annotation (unreviewed entries).

Sub-pathway: (R)-pantoate from 3-methyl-2-oxobutanoate
Step 1 of 2: 3-methyl-2-oxobutanoate hydroxymethyltransferase (EC 2.1.2.11). Genes: panB (C3K47_03820, A0A2S5A8U0)
  (6R)-5,10-methylene-5,6,7,8-tetrahydrofolate + 3-methyl-2-oxobutanoate + H2O = 2-dehydropantoate + (6S)-5,6,7,8-tetrahydrofolate [RHEA:11824]

Sub-pathway: beta-alanine from L-aspartate
Step 1 of 1: aspartate 1-decarboxylase (EC 4.1.1.11). Genes: panD (C3K47_14130, A0A2S4ZZY0)
  L-aspartate + H(+) = beta-alanine + CO2 [RHEA:19497]

Sub-pathway: (R)-pantothenate from (R)-pantoate and beta-alanine
Step 1 of 1: pantoate--beta-alanine ligase (AMP-forming) (EC 6.3.2.1). Genes: panC (C3K47_07475, A0A2S5A4H1)
  (R)-pantoate + beta-alanine + ATP = (R)-pantothenate + AMP + diphosphate + H(+) [RHEA:10912]

Pathway: (R)-pantothenate biosynthesis (cofactor biosynthesis) in Solitalea longa.
